(R)-pantothenate biosynthesis in Tilletiaria anomala UBC 951

Class: Cofactor biosynthesis. Proteins placed by automatic annotation (unreviewed entries).

Sub-pathway: (R)-pantoate from 3-methyl-2-oxobutanoate
Step 1 of 2: 3-methyl-2-oxobutanoate hydroxymethyltransferase (EC 2.1.2.11). Genes: K437DRAFT_222150 (A0A066WBP0)
  (6R)-5,10-methylene-5,6,7,8-tetrahydrofolate + 3-methyl-2-oxobutanoate + H2O = 2-dehydropantoate + (6S)-5,6,7,8-tetrahydrofolate [RHEA:11824]

Sub-pathway: (R)-pantothenate from (R)-pantoate and beta-alanine
Step 1 of 1: pantoate--beta-alanine ligase (AMP-forming) (EC 6.3.2.1). Genes: K437DRAFT_284209 (A0A066W614)
  (R)-pantoate + beta-alanine + ATP = (R)-pantothenate + AMP + diphosphate + H(+) [RHEA:10912]
